Vitamins and Cofactor Biosynthesis in Uliginosibacterium gangwonense DSM 18521
Subsystem of EMBL GEMs Uliginosibacterium gangwonense DSM 18521, a genome-scale metabolic model of Uliginosibacterium gangwonense DSM 18521. It holds 7 reactions and 5 genes.
The model file names no subsystems; reactions are grouped by the subsystem or pathway that their identifiers have in BiGG, VMH, KEGG or MetaCyc, so a group may be only a fragment of its pathway.

reaction | equation | compartment | EC | gene rule | PMID
ACPS: Acyl Carrier Protein Synthase | Coenzyme A + H2O => 2 H+ + Pantetheine 4'-phosphate + Adenosine 3',5'-bisphosphate | cytosol | 3.6.1.- | WP_083917797.1 | -
HMPK2: Hydroxymethylpyrimidine kinase (CTP) | 4-Amino-5-hydroxymethyl-2-methylpyrimidine + CTP => 4-Amino-2-methyl-5-phosphomethylpyrimidine + CDP + H+ | cytosol | - | WP_018608540.1 | -
HMPK3: Hydroxymethylpyrimidine kinase (UTP) | 4-Amino-5-hydroxymethyl-2-methylpyrimidine + UTP => 4-Amino-2-methyl-5-phosphomethylpyrimidine + H+ + UDP | cytosol | - | WP_018608540.1 | -
HMPK4: Hydroxymethylpyrimidine kinase (GTP) | 4-Amino-5-hydroxymethyl-2-methylpyrimidine + GTP => 4-Amino-2-methyl-5-phosphomethylpyrimidine + GDP + H+ | cytosol | - | WP_018608540.1 | -
MECDPDH4: 2C-methyl-D-erythritol 2,4 cyclodiphosphate dehydratase | 2-C-methyl-D-erythritol 2,4-cyclodiphosphate + H+ + Ferredoxin (reduced form 4:2) => 1-hydroxy-2-methyl-2-(E)-butenyl 4-diphosphate + H2O + Ferredoxin (oxidized form 4:2) | cytosol | - | WP_018607106.1 | -
PPNCL: Phosphopantothenate-cysteine ligase | D-4'-Phosphopantothenate + CTP + L-Cysteine => N-((R)-4-Phosphopantothenoyl)-L-cysteine + CDP + H+ + Phosphate | cytosol | 6.3.2.5 | WP_018607935.1 | -
PPPGO2: Protoporphyrinogen oxidase (anaerobic, menaquinone) | 3 Menaquinone 8 + Protoporphyrinogen IX => 3 Menaquinol 8 + Protoporphyrin | cytosol | - | WP_018608910.1 | -